Organism: Secale cereale
Source: MapMan bin assignment (PLAZA 5.0)

Genes assigned to this bin (1):
- GWHGASIY007358

MapMan bin: Protein biosynthesis > ribosome biogenesis > large ribosomal subunit (LSU) > LSU proteome > component RPL27a
Identifier: 17.1.2.1.28
Parent bin: Protein biosynthesis > ribosome biogenesis > large ribosomal subunit (LSU) > LSU proteome
